Organism: Filifactor alocis ATCC 35896. Proteins placed by automatic annotation (unreviewed entries).

Member: tRNA-guanosine(34) preQ1 transglycosylase (EC 2.4.2.29). Genes: tgt (HMPREF0389_01483, D6GTP4)
  7-aminomethyl-7-carbaguanine + guanosine(34) in tRNA = 7-aminomethyl-7-carbaguanosine(34) in tRNA + guanine [RHEA:24104]
Member: S-adenosylmethionine:tRNA ribosyltransferase-isomerase (EC 2.4.99.17). Genes: queA (HMPREF0389_01484, D6GTP5)
  7-aminomethyl-7-carbaguanosine(34) in tRNA + S-adenosyl-L-methionine = epoxyqueuosine(34) in tRNA + adenine + L-methionine + 2 H(+) [RHEA:32155]
Member: epoxyqueuosine reductase (EC 1.17.99.6). Genes: queH (HMPREF0389_01639, D6GU49)
  epoxyqueuosine(34) in tRNA + AH2 = queuosine(34) in tRNA + A + H2O [RHEA:32159]

Pathway: tRNA-queuosine biosynthesis (trna modification) in Filifactor alocis ATCC 35896.
